Organism: Panicum hallii
Source: MapMan bin assignment (PLAZA 5.0)

Genes assigned to this bin (3):
- Pahal.5G024500
- Pahal.3G229500
- Pahal.5G122900

MapMan bin: Lipid metabolism > glycerolipid biosynthesis > phosphatidate > endoplasmic reticulum phosphatidate biosynthesis > NAD-dependent glycerol-3-phosphate dehydrogenase
Identifier: 5.2.1.2.1
Parent bin: Lipid metabolism > glycerolipid biosynthesis > phosphatidate > endoplasmic reticulum phosphatidate biosynthesis
